AGORA2 Dorea longicatena ERR1022428: Terpenoid backbone biosynthesis
Organism: Dorea longicatena ERR1022428
14 reactions and 11 genes.

- Glyceraldehyde 3-phosphate + H+ + Pyruvate => CO2 + 1-deoxy-D-xylulose 5-phosphate in the cytosol. 1-deoxy-D-xylulose 5-phosphate synthase (EC 4.1.3.37), encoded by ERR1022428.contigs.RAST.CDS.2331 or ERR1022428.contigs.RAST.CDS.3161. MetaNetX MNXR55306.
- 1-deoxy-D-xylulose 5-phosphate + H+ + NADPH <=> 2-C-methyl-D-erythritol 4-phosphate + NADP+ in the cytosol. 1-deoxy-D-xylulose reductoisomerase, reversible (EC 1.1.1.267), encoded by ERR1022428.contigs.RAST.CDS.2180. MetaNetX MNXR1818.
- 2-C-methyl-D-erythritol 4-phosphate + CTP + H+ => 4-(cytidine 5-diphospho)-2-C-methyl-D-erythritol + Diphosphate in the cytosol. 2-C-methyl-D-erythritol 4-phosphate cytidylyltransferase (EC 2.7.7.60), encoded by ERR1022428.contigs.RAST.CDS.1473. MetaNetX MNXR69431.
- 4-(cytidine 5-diphospho)-2-C-methyl-D-erythritol + ATP => 2-phospho-4-(cytidine 5-diphospho)-2-C-methyl-D-erythritol + ADP + H+ in the cytosol. 4-(cytidine 5-diphospho)-2-C-methyl-D-erythritol kinase (EC 2.7.1.148), encoded by ERR1022428.contigs.RAST.CDS.1744. MetaNetX MNXR1102.
- 2-phospho-4-(cytidine 5-diphospho)-2-C-methyl-D-erythritol => 2-C-methyl-D-erythritol 2,4-cyclodiphosphate + CMP in the cytosol. 2-C-methyl-D-erythritol 2,4-cyclodiphosphate synthase (EC 4.6.1.12), encoded by ERR1022428.contigs.RAST.CDS.3270. MetaNetX MNXR3474.
- 2-C-methyl-D-erythritol 2,4-cyclodiphosphate + NADH => 1-hydroxy-2-methyl-2-(E)-butenyl 4-diphosphate + H2O + NAD+ in the cytosol. 2C-methyl-D-erythritol 2,4 cyclodiphosphate dehydratase (EC 1.17.7.1), encoded by ERR1022428.contigs.RAST.CDS.276. MetaNetX MNXR55700.
- 1-hydroxy-2-methyl-2-(E)-butenyl 4-diphosphate + H+ + NADH => Dimethylallyl diphosphate + H2O + NAD+ in the cytosol. 1-hydroxy-2-methyl-2-(E)-butenyl 4-diphosphate reductase (dmpp) (EC 1.17.1.2), encoded by ERR1022428.contigs.RAST.CDS.591 or ERR1022428.contigs.RAST.CDS.592. MetaNetX MNXR68731.
- 1-hydroxy-2-methyl-2-(E)-butenyl 4-diphosphate + H+ + NADPH <=> Dimethylallyl diphosphate + H2O + NADP+ in the cytosol. 4-hydroxy-3-methylbut-2-enyl diphosphate reductase (NADP), reversible (EC 1.17.1.2), encoded by ERR1022428.contigs.RAST.CDS.591 or ERR1022428.contigs.RAST.CDS.592. MetaNetX MNXR71767.
- 1-hydroxy-2-methyl-2-(E)-butenyl 4-diphosphate + H+ + NADH => H2O + Isopentenyl diphosphate + NAD+ in the cytosol. 1-hydroxy-2-methyl-2-(E)-butenyl 4-diphosphate reductase (ipdp) (EC 1.17.1.2), encoded by ERR1022428.contigs.RAST.CDS.591 or ERR1022428.contigs.RAST.CDS.592. MetaNetX MNXR55660.
- 2-trans,6-trans,10-trans-geranylgeranyl diphosphate(3-) + Isopentenyl diphosphate => all-trans-Pentaprenyl diphosphate + Diphosphate in the cytosol. geranylgeranyltranstransferase (EC 2.5.1.81), encoded by ERR1022428.contigs.RAST.CDS.133 or ERR1022428.contigs.RAST.CDS.134. MetaNetX MNXR71442.
- Isopentenyl diphosphate + all-trans-Pentaprenyl diphosphate => all-trans-Hexaprenyl diphosphate + Diphosphate in the cytosol. trans-pentaprenyltranstransferase (EC 2.5.1.90), encoded by ERR1022428.contigs.RAST.CDS.133 or ERR1022428.contigs.RAST.CDS.134. MetaNetX MNXR74519.
- all-trans-Hexaprenyl diphosphate + Isopentenyl diphosphate => all-trans-Heptaprenyl diphosphate + Diphosphate in the cytosol. trans-hexaprenyltranstransferase (EC 2.5.1.30), encoded by (ERR1022428.contigs.RAST.CDS.134 or ERR1022428.contigs.RAST.CDS.133) and unknown gene. MetaNetX MNXR69238.
- all-trans-Heptaprenyl diphosphate + Isopentenyl diphosphate => all-trans-Octaprenyl diphosphate + Diphosphate in the cytosol. all-trans-Heptaprenyltransferase (EC 2.5.1.90), no gene assigned. MetaNetX MNXR74518.
- 1-hydroxy-2-methyl-2-(E)-butenyl 4-diphosphate + H+ + NADPH => H2O + Isopentenyl diphosphate + NADP+ in the cytosol. isopentenyl-diphosphateNAD(P)+ oxidoreductase (EC 1.17.1.2), encoded by ERR1022428.contigs.RAST.CDS.592 or ERR1022428.contigs.RAST.CDS.591. MetaNetX MNXR57060.